A KEGG organism pathway
Organism: Vreelandella alkaliphila (Prokaryotes > Bacteria > other Gammaproteobacteria > Vreelandella)
Derived from the reference map by orthology, which does not show that the pathway is active here.

[Reactions]
* UDP-alpha-D-galactose <=> UDP-glucose. UDP-glucose <=> UDP-alpha-D-galactose (R00291, EC 5.1.3.2). Catalysed by UDP-glucose 4-epimerase: galE (CUU95_12620).
* D-Tagatose 6-phosphate <=> D-Tagatose 1,6-bisphosphate. D-Tagatose 6-phosphate + ATP <=> D-Tagatose 1,6-bisphosphate + ADP (R03236, EC 2.7.1.11). Catalysed by ATP-dependent phosphofructokinase / diphosphate-dependent phosphofructokinase: CUU95_14745.
* alpha-D-Glucose <=> alpha-D-Glucose 6-phosphate. ATP + alpha-D-Glucose <=> ADP + alpha-D-Glucose 6-phosphate (R01786, EC 2.7.1.2). Catalysed by glucokinase: glk (CUU95_17140).
* Sucrose => D-Glucose + D-Fructose. Sucrose + H2O <=> D-Fructose + D-Glucose (R00801, EC 3.2.1.20). Catalysed by alpha-glucosidase: CUU95_17260, CUU95_17290.
* D-Glucose 1-phosphate <=> UDP-glucose. UTP + D-Glucose 1-phosphate <=> Diphosphate + UDP-glucose (R00289, EC 2.7.7.9). Catalysed by UTP--glucose-1-phosphate uridylyltransferase: CUU95_12710.
* D-Glucose 1-phosphate <=> alpha-D-Glucose 6-phosphate (R00959, EC 5.4.2.2). Catalysed by phosphoglucomutase: CUU95_12700; phosphomannomutase / phosphoglucomutase: CUU95_03495.

Name of this pathway: Galactose metabolism - Vreelandella alkaliphila
KEGG pathway halk00052
Class: Metabolism > Carbohydrate metabolism
